oxalate degradation II in Minicystis rosea
Subsystem of Minicystis-rosea (paromita98/RECONSTRUCTION-OF-GENOME-SCALE-METABOLIC-MODEL), a genome-scale metabolic model of Minicystis rosea. It holds 3 reactions and 1 gene.

- H+ + Oxalate + Succinyl-CoA ⇌ Succinate + Oxalyl-CoA in the cytosol. Succinyl-CoA:oxalate CoA-transferase (EC 2.8.3.2), no gene assigned.
- H+ + Oxalyl-CoA → CO2 + Formyl-CoA in the cytosol. oxalyl-CoA carboxy-lyase (formyl-CoA-forming) (EC 4.1.1.8), encoded by NZ_CP016211_1_11043559_11041991.
- Oxalate + Formyl-CoA ⇌ Formate + Oxalyl-CoA in the cytosol. formyl-CoA:oxalate CoA-transferase (EC 2.8.3.16), no gene assigned.